Organism: Marchantia polymorpha
Source: MapMan bin assignment (MapMan store resource 538)

Genes assigned to this bin (1):
- mapoly0074s0056

MapMan bin: Protein biosynthesis > organelle machinery > mitochondrial ribosome biogenesis > large ribosomal subunit proteome > component bL9m
Identifier: 17.6.1.2.7
Parent bin: Protein biosynthesis > organelle machinery > mitochondrial ribosome biogenesis > large ribosomal subunit proteome
